A KEGG organism pathway
Organism: Furfurilactobacillus rossiae (Prokaryotes > Bacteria > Bacilli > Furfurilactobacillus)
Projected from a reference pathway through KEGG orthologs, so not all of it need apply to this organism.
Only part of this genome's gene assignments is listed here.

Reactions:
Pyridoxine <=> Pyridoxal. Pyridoxine + NADP+ <=> Pyridoxal + NADPH + H+ (R01708, EC 1.1.1.65). Catalysed by pyridoxine 4-dehydrogenase: LROSL1_1736.
Pyridoxal => Pyridoxal phosphate. ATP + Pyridoxal <=> ADP + Pyridoxal phosphate (R00174, EC 2.7.1.35). Catalysed by pyridoxine kinase: LROSL1_1495.
Pyridoxine => Pyridoxine phosphate. ATP + Pyridoxine <=> ADP + Pyridoxine phosphate (R01909, EC 2.7.1.35). Catalysed by pyridoxine kinase: LROSL1_1495.
Pyridoxamine => Pyridoxamine phosphate. ATP + Pyridoxamine <=> ADP + Pyridoxamine phosphate (R02493, EC 2.7.1.35). Catalysed by pyridoxine kinase: LROSL1_1495.

Name of this pathway: Vitamin B6 metabolism - Furfurilactobacillus rossiae
KEGG pathway lros00750
Class: Metabolism > Metabolism of cofactors and vitamins
